DNA replication in Qipengyuania atrilutea

Class: Genetic information processing. Proteins placed by automatic annotation (unreviewed entries).

Member: ribonucleoside-diphosphate reductase (EC 1.17.4.1). Genes: HUV48_07710 (A0A850H2V7), HUV48_07685 (A0A850H3X9)
  a 2'-deoxyribonucleoside 5'-diphosphate + [thioredoxin]-disulfide + H2O = a ribonucleoside 5'-diphosphate + [thioredoxin]-dithiol [RHEA:23252]
